Cellular respiration > oxidative phosphorylation > cytochrome c > CCM cytochrome c maturation system (system I) > CcmABC complex > component CcmC
Lotus japonicus, MapMan bin assignment (MapMan store resource 543)

Identifier: 2.4.4.2.1.3
Parent bin: Cellular respiration > oxidative phosphorylation > cytochrome c > CCM cytochrome c maturation system (system I) > CcmABC complex

Genes assigned to this bin (1):
- g9jlv0
